MapMan bin: Coenzyme metabolism > chlorophyll metabolism > chlorophyll catabolism > chlorophyllase (CLH)
Species: Manihot esculenta
Database: MapMan bin assignment (MapMan store resource 540)
Identifier: 7.13.2.1
Parent bin: Coenzyme metabolism > chlorophyll metabolism > chlorophyll catabolism

Genes assigned to this bin (3):
- LOC110611886 (chlorophyllase-2)
- LOC110614412 (chlorophyllase-1, chloroplastic)
- LOC110626942 (chlorophyllase-1)
